Organism: Panicum hallii ("FIL2")

Inferred computationally, by protein orthology, from the curated rice pathway; names of forms and residue numbers follow that pathway's proteins.

Steps (the source gives no order):

(1) leucopelargonidin+alpha-ketoglutarate+O2->pelargonidin+succinate+CO2+H2O
Inputs: leucopelargonidin + 2OG + O2
Outputs: pelargonidin + SUCCA + CO2 + H2O
Takes place in: cytosol
Where:
  leucopelargonidin = cis-3,4-leucopelargonidin
  2OG = 2-oxoglutarate(2-)
  pelargonidin = pelargonidin chloride
  SUCCA = succinate(2-)

(2) Leucocyanidin oxygenase
Inputs: leucocyanidin + 2OG + O2
Outputs: cyanidin + SUCCA + CO2 + H2O
Takes place in: cytosol
Catalysed by: GQ55_1G000600, 2-oxoglutarate-dependent dioxygenase activity (EC 1.14.11)
Where:
  cyanidin = cyanidin cation

Genes (1): GQ55_1G000600

These steps make up the pathway: Anthocyanin biosynthesis (pelargonidin 3-O-glucoside, cyanidin 3-O-glucoside)
Plant Reactome R-PHA-1119440; GO: anthocyanin-containing compound biosynthetic process (GO:0009718)

Parent pathway: Secondary metabolism